Organism: Desulforamulus ruminis DSM 2154, genome GCF_000215085.1 (Clostridia); 1 of 3 orthologous groups of one pathway present.

- LplA, Lipoate-protein ligase A (COG0095; EC 6.3.1.20): DESRU_RS16465 (WP_013843218.1, 327 aa)
  L-lysyl-[lipoyl-carrier protein] + (R)-lipoate + ATP = N(6)-[(R)-lipoyl]-L-lysyl-[lipoyl-carrier protein] + AMP + diphosphate + H(+)
Not found in this genome: LipA (COG0320), LipB (COG0321)

Pathway or system: Lipoate biosynthesis.
